MapMan bin: RNA biosynthesis > RNA polymerase II-dependent transcription > transcription co-activation > TFIId complex > component TAF15
Species: Populus trichocarpa
Database: MapMan bin assignment (PLAZA 5.0)
Identifier: 15.3.4.2.10
Parent bin: RNA biosynthesis > RNA polymerase II-dependent transcription > transcription co-activation > TFIId complex

Genes assigned to this bin (2):
- LOC7481594 (transcription initiation factor TFIID subunit 15)
- LOC7498166 (transcription initiation factor TFIID subunit 15)
